A KEGG organism pathway
Organism: Zea mays (maize) (Eukaryotes > Plants > Monocots > Grass family)
Derived from the reference map by orthology, which does not show that the pathway is active here.

## Reactions
* L-Aspartate => 4-Phospho-L-aspartate. ATP + L-Aspartate <=> ADP + 4-Phospho-L-aspartate (R00480, EC 2.7.2.4). Catalysed by aspartate kinase: 100136881, 100279553, 103628892, 103644325; bifunctional aspartokinase / homoserine dehydrogenase 1: 100280067, AKHSDH1 (542249), 542708.
* Sulfate => Adenylyl sulfate. ATP + Sulfate <=> Diphosphate + Adenylyl sulfate (R00529, EC 2.7.7.4). Catalysed by 3'-phosphoadenosine 5'-phosphosulfate synthase: 100281036, 103625889, 103643994.
* Pyruvate + L-Aspartate 4-semialdehyde => (2S,4S)-4-Hydroxy-2,3,4,5-tetrahydrodipicolinate. L-Aspartate 4-semialdehyde + Pyruvate <=> (2S,4S)-4-Hydroxy-2,3,4,5-tetrahydrodipicolinate + H2O (R10147, EC 4.3.3.7). Catalysed by 4-hydroxy-tetrahydrodipicolinate synthase: 100282239, 542379.
* (2S,4S)-4-Hydroxy-2,3,4,5-tetrahydrodipicolinate => 2,3,4,5-Tetrahydrodipicolinate. 2,3,4,5-Tetrahydrodipicolinate + NAD+ + H2O <=> (2S,4S)-4-Hydroxy-2,3,4,5-tetrahydrodipicolinate + NADH + H+ (R04198, EC 1.17.1.8). Catalysed by 4-hydroxy-tetrahydrodipicolinate reductase: 100194039, 100272879.
* (2S,4S)-4-Hydroxy-2,3,4,5-tetrahydrodipicolinate => 2,3,4,5-Tetrahydrodipicolinate. 2,3,4,5-Tetrahydrodipicolinate + NADP+ + H2O <=> (2S,4S)-4-Hydroxy-2,3,4,5-tetrahydrodipicolinate + NADPH + H+ (R04199, EC 1.17.1.8). Catalysed by 4-hydroxy-tetrahydrodipicolinate reductase: 100194039, 100272879.

## Other genes on the map
* 100191334: aspartate-semialdehyde dehydrogenase [K00133; EC 1.2.1.11]

## Compounds on the reference map, across all species
S-Adenosyl-L-methionine; Pyruvate; L-Aspartate; Sulfate; L-Arginine; L-Serine; L-Tyrosine; L-Threonine; Adenylyl sulfate; L-Aspartate 4-semialdehyde; Isonocardicin A; 3-(4-Hydroxyphenyl)pyruvate; Nocardicin E; Nocardicin A; 4-Phospho-L-aspartate; (S)-4-Hydroxymandelate; 4-Hydroxyphenylglyoxylate; 2,3,4,5-Tetrahydrodipicolinate; N-Acetyl-L-2-amino-6-oxopimelate; L-4-Hydroxyphenylglycine; SQ 26180; Nocardicin C; Isonocardicin C; Nocardicin G; (2S,4S)-4-Hydroxy-2,3,4,5-tetrahydrodipicolinate; C20911; C20912; C20913; C20914; C20915; C20916; Tabtoxin; Tabtoxinine-beta-lactam; Isotabtoxin; Tabtoxinine-delta-lactam; N1-Acetyl-tabtoxinine-beta-lactam; Sulfazecin; MM 42842; 3alpha-Hydroxy-3-aminoacylmonobactamic acid

This pathway is Monobactam biosynthesis - Zea mays (maize).
KEGG pathway zma00261
Class: Metabolism > Biosynthesis of other secondary metabolites

Monobactams are beta-lactam antibiotics containing a monocyclic beta-lactam nucleus, which is structurally different from penicillin and cephalosporin core structures with another fused ring. This diagram shows biosynthesis of nocardicin A, a naturally occurring monobactam, via the pentapeptide formed by condensation of L-4-hydroxyphenylglycine (L-pHPG), L-arginine and L-serine. Other naturally occurring monobactams are also shown but the biosynthetic pathway is not yet fully characterized. Sulfazecin and other 3-aminomonobactamic acid derivatives are derived from serine or threonine, and tabtoxinine-beta-lactam is a phytotoxin. Aztreonam, a synthetic monobactam originally isolated as SQ 26,180 from Chromobacterium violaceum, is the first clinically used monobactam.

## Related pathways
* Alanine, aspartate and glutamate metabolism; Glycine, serine and threonine metabolism; Lysine biosynthesis; Phenylalanine, tyrosine and tryptophan biosynthesis

## References
* Hamed RB et al. The enzymes of beta-lactam biosynthesis. Nat Prod Rep 30:21-107 (2013) doi:10.1039/c2np20065a
* Gunsior M et al. The biosynthetic gene cluster for a monocyclic beta-lactam antibiotic, nocardicin A. Chem Biol 11:927-38 (2004) doi:10.1016/j.chembiol.2004.04.012
* Kelly WL and Townsend CA. Mutational analysis and characterization of nocardicin C-9' epimerase. J Biol Chem 279:38220-7 (2004) doi:10.1074/jbc.M405450200
* Kelly WL and Townsend CA. Mutational analysis of nocK and nocL in the nocardicin a producer Nocardia uniformis. J Bacteriol 187:739-46 (2005) doi:10.1128/JB.187.2.739-746.2005
* Reeve AM et al. Purification, characterization, and cloning of an S-adenosylmethionine-dependent 3-amino-3-carboxypropyltransferase in nocardicin biosynthesis. J Biol Chem 273:30695-703 (1998) PMID:9804844
* Kelly WL and Townsend CA. Role of the cytochrome P450 NocL in nocardicin A biosynthesis. J Am Chem Soc 124:8186-7 (2002) doi:10.1021/ja025926g
* Hubbard BK et al. Biosynthesis of L-p-hydroxyphenylglycine, a non-proteinogenic amino acid constituent of peptide antibiotics. Chem Biol 7:931-42 (2000) doi:10.1016/S1074-5521(00)00043-0
* Gaudelli NM et al. beta-Lactam formation by a non-ribosomal peptide synthetase during antibiotic biosynthesis. Nature 520:383-7 (2015) doi:10.1038/nature14100
* Gaudelli NM and Townsend CA. Epimerization and substrate gating by a TE domain in beta-lactam antibiotic biosynthesis. Nat Chem Biol 10:251-8 (2014) doi:10.1038/nchembio.1456
* Davidsen JM and Townsend CA. In vivo characterization of nonribosomal peptide synthetases NocA and NocB in the biosynthesis of nocardicin A. Chem Biol 19:297-306 (2012) doi:10.1016/j.chembiol.2011.10.020
* Davidsen JM et al. Non-ribosomal propeptide precursor in nocardicin A biosynthesis predicted from adenylation domain specificity dependent on the MbtH family protein NocI. J Am Chem Soc 135:1749-59 (2013) doi:10.1021/ja307710d
* O'Sullivan J et al. Biosynthesis of monobactam compounds: origin of the carbon atoms in the beta-lactam ring. Antimicrob Agents Chemother 21:558-64 (1982) PMID:6805424
* O'Sullivan J et al. Sulfur metabolism in the biosynthesis of monobactams. Antimicrob Agents Chemother 23:598-602 (1983) PMID:6859838
* Kinscherf TG and Willis DK. The biosynthetic gene cluster for the beta-lactam antibiotic tabtoxin in Pseudomonas syringae. J Antibiot (Tokyo) 58:817-21 (2005) doi:10.1038/ja.2005.109
* Wencewicz TA and Walsh CT. Pseudomonas syringae self-protection from tabtoxinine-beta-lactam by ligase TblF and acetylase Ttr. Biochemistry 51:7712-25 (2012) doi:10.1021/bi3011384
* Arai T et al. L-amino acid ligase from Pseudomonas syringae producing tabtoxin can be used for enzymatic synthesis of various functional peptides. Appl Environ Microbiol 79:5023-9 (2013) doi:10.1128/AEM.01003-13
* Engst K and Shaw PD. Identification of a lysA-like gene required for tabtoxin biosynthesis and pathogenicity in Pseudomonas syringae pv. tabaci strain PTBR2.024. Mol Plant Microbe Interact 5:322-9 (1992) PMID:1515668
* Liu L and Shaw PD. Characterization of dapB, a gene required by Pseudomonas syringae pv. tabaci BR2.024 for lysine and tabtoxinine-beta-lactam biosynthesis. J Bacteriol 179:507-13 (1997) PMID:8990304
* Liu L and Shaw PD. A possible role for acetylated intermediates in diaminopimelate and tabtoxinine-beta-lactam biosynthesis in Pseudomonas syringae pv. tabaci BR2.024. J Bacteriol 179:5922-7 (1997) PMID:9294453
* Unkefer CJ et al. The biosynthesis of tabtoxinine-beta-lactam. Use of specifically 13C-labeled glucose and 13C NMR spectroscopy to identify its biosynthetic precursors. J Biol Chem 262:4994-9 (1987) PMID:2881927
